Organism: Ligilactobacillus equi DPC 6820. Proteins placed by automatic annotation (unreviewed entries).

Sub-pathway: (S)-3-hydroxy-3-methylglutaryl-CoA from (R)-mevalonate
Step 1 of 1: hydroxymethylglutaryl-CoA reductase (EC 1.1.1.88). Genes: LEQ_0622 (V7HY74)
  (R)-mevalonate + 2 NAD(+) + CoA = (3S)-3-hydroxy-3-methylglutaryl-CoA + 2 NADH + 2 H(+) [RHEA:14833]

Pathway: (R)-mevalonate degradation (metabolic intermediate metabolism) in Ligilactobacillus equi DPC 6820.
